# Protein export - Streptococcus dentalis
KEGG pathway sden03060
Organism: Streptococcus dentalis (Prokaryotes > Bacteria > Bacilli > Streptococcus)
The steps and any description are KEGG's general ones. This genome's genes are matched to them by orthology.
Class: Genetic Information Processing > Folding, sorting and degradation

[Genes]
secY (SM121_01395): (GenBank) preprotein translocase subunit SecY [K03076]
secY2 (SM121_03060): (GenBank) accessory Sec system protein translocase subunit SecY2 [K03076]
secE (SM121_02765): (GenBank) preprotein translocase subunit SecE [K03073]
secG (SM121_04940): (GenBank) preprotein translocase subunit SecG [K03075]
yajC (SM121_00685): (GenBank) preprotein translocase subunit YajC [K03210]
SM121_03120: YidC/Oxa1 family membrane protein insertase [K03217]
yidC (SM121_04220): (GenBank) membrane protein insertase YidC [K03217]
secA2 (SM121_03080): (GenBank) accessory Sec system translocase SecA2 [K03070; EC 7.4.2.8]
secA (SM121_03915): (GenBank) preprotein translocase subunit SecA [K03070; EC 7.4.2.8]
ffh (SM121_06810): (GenBank) signal recognition particle protein [K03106; EC 3.6.5.4]
ffs (SM121_02895): (GenBank) signal recognition particle sRNA small type [K01983]
ftsY (SM121_05070): (GenBank) signal recognition particle-docking protein FtsY [K03110]
SM121_06970: twin-arginine translocase TatA/TatE family subunit [K03116]
tatC (SM121_06975): (GenBank) twin-arginine translocase subunit TatC [K03118]
lepB (SM121_03435): (GenBank) signal peptidase I [K03100; EC 3.4.21.89]
lepB (SM121_08035): (GenBank) signal peptidase I [K03100; EC 3.4.21.89]
lspA (SM121_06060): (GenBank) signal peptidase II [K03101; EC 3.4.23.36]
